Trehalose biosynthesis in Delftia acidovorans SPH-1

Class: Glycan biosynthesis. Proteins placed by automatic annotation (unreviewed entries).

Member: trehalose-phosphatase (EC 3.1.3.12). Genes: Daci_5869 (A9C134)
  alpha,alpha-trehalose 6-phosphate + H2O = alpha,alpha-trehalose + phosphate [RHEA:23420]
